A KEGG organism pathway
Organism: Diprion similis (Eukaryotes > Animals > Insects > Hymenoptera)
Derived from the reference map by orthology, which does not show that the pathway is active here.

## Reaction sequence 1
1) sn-Glycerol 3-phosphate => 1-Acyl-sn-glycerol 3-phosphate. sn-Glycerol 3-phosphate + Acyl-CoA <=> 1-Acyl-sn-glycerol 3-phosphate + CoA (R00851, EC 2.3.1.15). Catalysed by glycerol-3-phosphate O-acyltransferase 3/4: Gpat4 (124411856).
2) 1-Acyl-sn-glycerol 3-phosphate => Phosphatidate. Phosphatidate + CoA <=> 1-Acyl-sn-glycerol 3-phosphate + Acyl-CoA (R02241, EC 2.3.1.51). Catalysed by lysophosphatidate acyltransferase: 124407191, Agpat1 (124407533); lysocardiolipin and lysophospholipid acyltransferase: 124409804; lysophospholipid acyltransferase 1/2: oys (124407887); lysophosphatidic acid acyltransferase / lysophosphatidylinositol acyltransferase: 124414427.
3) Phosphatidate => 1,2-Diacyl-sn-glycerol. Phosphatidate + H2O <=> 1,2-Diacyl-sn-glycerol + Orthophosphate (R02239, EC 3.1.3.4). Catalysed by phospholipid phosphatase: wun (124410438); phosphatidate phosphatase LPIN: Lpin (124406036); diacylglycerol diphosphate phosphatase / phosphatidate phosphatase: 124413288.
4) 1,2-Diacyl-sn-glycerol => Triacylglycerol. Triacylglycerol + CoA <=> 1,2-Diacyl-sn-glycerol + Acyl-CoA (R02251, EC 2.3.1.20). Catalysed by diacylglycerol O-acyltransferase 1: mdy (124406004).

## Reaction sequence 2
1) Triacylglycerol => 1,2-Diacyl-sn-glycerol. Triacylglycerol + H2O <=> 1,2-Diacyl-sn-glycerol + Fatty acid (R02250, EC 3.1.1.3). Catalysed by pancreatic triacylglycerol lipase: 124409351.
2) 1,2-Diacyl-sn-glycerol => 1-Acylglycerol. 1,2-Diacyl-sn-glycerol + H2O <=> 1-Acylglycerol + Fatty acid (R02687, EC 3.1.1.3). Catalysed by pancreatic triacylglycerol lipase: 124409351.
3) 1-Acylglycerol => Glycerol. 1-Acylglycerol + H2O <=> Glycerol + Fatty acid (R01351, EC 3.1.1.23). Catalysed by abhydrolase domain-containing protein 16A: 124404124.

## Further reactions
* Glycerol => sn-Glycerol 3-phosphate. ATP + Glycerol <=> ADP + sn-Glycerol 3-phosphate (R00847, EC 2.7.1.30). Catalysed by glycerol kinase: 124404154, Gk1 (124404792), Gk2 (124411492), 124414536.
* 1-Acylglycerol => 1-Acyl-sn-glycerol 3-phosphate. ATP + 1-Acylglycerol <=> ADP + 1-Acyl-sn-glycerol 3-phosphate (R02757, EC 2.7.1.94). Catalysed by acylglycerol kinase: Mulk (124406424).
* 1-Acylglycerol => 1,2-Diacyl-sn-glycerol. Acyl-CoA + 1-Acylglycerol <=> CoA + 1,2-Diacyl-sn-glycerol (R03755, EC 2.3.1.22). Catalysed by 2-acylglycerol O-acyltransferase 1: 124406064.
* 1,2-Diacyl-sn-glycerol => Phosphatidate. ATP + 1,2-Diacyl-sn-glycerol <=> ADP + Phosphatidate (R02240, EC 2.7.1.107). Catalysed by diacylglycerol kinase (ATP): Dgk (124405147), 124405227, Dgkepsilon (124411844), rdgA (124412410).
* 1-Acylglycerol => 1,2-Diacyl-sn-glycerol. 2,3-Dehydroacyl-CoA + 1-Acylglycerol <=> CoA + 1,2-Diacyl-sn-glycerol (R03756, EC 2.3.1.22). Catalysed by 2-acylglycerol O-acyltransferase 1: 124406064.
* Glycerol <=> D-Glyceraldehyde. Glycerol + NAD+ <=> D-Glyceraldehyde + NADH + H+ (R01036, EC 1.1.1.21). Catalysed by aldehyde reductase: 124413413, 124413414, 124413415, 124413416.
* D-Glyceraldehyde <=> D-Glycerate. D-Glyceraldehyde + NAD+ + H2O <=> D-Glycerate + NADH + H+ (R01752, EC 1.2.1.3). Catalysed by aldehyde dehydrogenase (NAD+): 124406602, 124407418.
* D-Glycerate => 2-Phospho-D-glycerate. D-Glycerate + ATP <=> 2-Phospho-D-glycerate + ADP (R08572, EC 2.7.1.165). Catalysed by glycerate 2-kinase: 124408266, 124413332.
* Glycerol <=> D-Glyceraldehyde. Glycerol + NADP+ <=> D-Glyceraldehyde + NADPH + H+ (R01041, EC 1.1.1.2, 1.1.1.21). Catalysed by alcohol dehydrogenase (NADP+): 124408309, 124413897; aldehyde reductase: 124413413, 124413414, 124413415, 124413416.

This pathway is Glycerolipid metabolism - Diprion similis.
KEGG pathway dsm00561
Class: Metabolism > Lipid metabolism

## Modules complete in this genome
* Acylglycerol degradation (M00098)
* Triacylglycerol biosynthesis (M00089)
